Organism: Homo sapiens
Evidence: text mining, prediction, high-throughput screens or automatic expansion of pathway diagrams; not curated as such by hand

Text-mined or predicted regulation:
- Transcription factors without a cited paper, each regulates transcription of [this gene product]: CEBPA, CTCF, EGR1, ESR1, ETS1, FOS, FOXP1, HNF4A, MITF, RUNX1, SOX2, STAT1, TP53 [PAZAR, DoRothEA confidence D]; FLI1, REST [ReMap, DoRothEA confidence D]; PRDM14 [PAZAR, ReMap, DoRothEA confidence B]

Target: KIRREL3
Identifier: Q8IZU9
Protein name: Kin of IRRE-like protein 3